A KEGG organism pathway
Organism: Capricornis sumatraensis (Sumatran serow) (Eukaryotes > Animals > Mammals > Artiodactyla)
Genes are placed on KEGG's reference pathway by orthology. The organism may not use every step.

## Interactions and regulation (reference wiring, genes placed by orthology)
- Key: -> activation, -| inhibition, => induced expression, =| repressed expression, --- binding, -+- dissociation, ..> indirect effect, -/- lost interaction, ... state change.
- HGS --- TSG101
- PPIA/138083555 [PPIA]/138087023 [PPIA] --- TNPO3
- TNPO3 --- CPSF6/CPSF7
- CPSF6/CPSF7 --- TNPO3
- TNPO3 --- PPIA/138083555 [PPIA]/138087023 [PPIA]
- RAN/138071088 [RAN]/138086898 [RAN] --- XPO1
- AFF4 --- CDK9; CCNT2/CCNT1; ELL2 group (ELL2, ELL, ELL3, 138071669 [ELL]); MLLT3/MLLT1
- CDK9 phosphorylates NELFA/NELFB/NELFCD and SUPT4H1/SUPT5H

## Genes
- FURIN (138095499): (RefSeq) furin isoform X1 [K01349; EC 3.4.21.75]
- CDK9 (138078890): cyclin-dependent kinase 9 [K02211; EC 2.7.11.22, 2.7.11.23]
- PPIA (138079877): (RefSeq) peptidyl-prolyl cis-trans isomerase A [K03767; EC 5.2.1.8]
- 138083555: peptidyl-prolyl cis-trans isomerase A-like [K03767; EC 5.2.1.8]
- 138087023: peptidyl-prolyl cis-trans isomerase A [K03767; EC 5.2.1.8]
- 138087574: C-C chemokine receptor type 5 [K04180]
- CXCR4 (138076045): C-X-C chemokine receptor type 4 [K04189]
- CREBBP (138076099): E1A/CREB-binding protein [K04498; EC 2.3.1.48]
- EP300 (138077895): E1A/CREB-binding protein [K04498; EC 2.3.1.48]
- KAT2B (138072644): histone acetyltransferase [K06062; EC 2.3.1.48]
- KAT2A (138083228): histone acetyltransferase [K06062; EC 2.3.1.48]
- CD4 (138078931): T-cell surface glycoprotein CD4 [K06454]
- 138086409: LOW QUALITY PROTEIN: bone marrow stromal antigen 2-like [K06731]
- 138071088: GTP-binding nuclear protein Ran [K07936]
- 138086898: GTP-binding nuclear protein Ran [K07936]
- RAN (138093642): GTP-binding nuclear protein Ran [K07936]
- PIN1 (138086117): (RefSeq) peptidyl-prolyl cis-trans isomerase NIMA-interacting 1 [K09578; EC 5.2.1.8]
- MAP1S (138085454): microtubule-associated protein 1 [K10429]
- MAP1B (138094552): microtubule-associated protein 1 [K10429]
- MAP1A (138095296): microtubule-associated protein 1 [K10429]
- SMARCB1 (138093628): SWI/SNF-related matrix-associated actin-dependent regulator of chromatin subfamily B member 1 [K11648]
- 138085730: E3 SUMO-protein ligase RanBP2-like isoform X1 [K12172; EC 2.3.2.-]
- HGS (138083016): hepatocyte growth factor-regulated tyrosine kinase substrate [K12182]
- TSG101 (138084248): ESCRT-I complex subunit TSG101 [K12183]
- CHMP6 (138083987): charged multivesicular body protein 6 [K12195]
- VPS4A (138096145): vacuolar protein-sorting-associated protein 4 [K12196]
- VPS4B (138097465): vacuolar protein-sorting-associated protein 4 [K12196]
- PDCD6IP (138086921): programmed cell death 6-interacting protein [K12200]
- XPO1 (138082127): exportin-1 isoform X1 [K14290]
- NUP153 (138098071): nuclear pore complex protein Nup153 isoform X1 [K14296]
- CPSF6 (138078129): cleavage and polyadenylation specificity factor subunit 6/7 [K14398]
- CPSF7 (138082669): cleavage and polyadenylation specificity factor subunit 6/7 [K14398]
- MX2 (138079758): interferon-induced GTP-binding protein Mx [K14754]
- MX1 (138079775): interferon-induced GTP-binding protein Mx [K14754]
- SUPT4H1 (138083982): transcription elongation factor SPT4 [K15171]
- SUPT5H (138096395): transcription elongation factor SPT5 [K15172]
- NELFA (138081950): negative elongation factor A [K15179]
- NELFB (138092099): negative elongation factor B [K15180]
- NELFCD (138091751): negative elongation factor C/D [K15181]
- 138071669: RNA polymerase II elongation factor ELL [K15183]
- ELL2 (138085370): RNA polymerase II elongation factor ELL [K15183]
- ELL (138085830): RNA polymerase II elongation factor ELL [K15183]
- ELL3 (138095491): RNA polymerase II elongation factor ELL [K15183]
- AFF4 (138085389): AF4/FMR2 family member 4 [K15185]
- MLLT3 (138081289): YEATS domain-containing protein 1/3 [K15187]
- MLLT1 (138086192): YEATS domain-containing protein 1/3 [K15187]
- CCNT2 (138075440): cyclin T [K15188]
- CCNT1 (138078844): cyclin T [K15188]
- TNPO3 (138080178): transportin-3 isoform X1 [K15436]
- BICD1 (138077724): protein bicaudal D [K18739]
- BICD2 (138081526): protein bicaudal D [K18739]
- SAMHD1 (138091407): deoxynucleoside triphosphate triphosphohydrolase SAMHD1 [K22544; EC 3.1.5.-]
- PSIP1 (138080658): PC4 and SFRS1-interacting protein [K25057]
- SERINC5 (138072804): serine incorporator 5 [K25655]
- MDFIC (138080023): MyoD family inhibitor domain-containing protein [K27688]

This pathway is Viral life cycle - HIV-1 - Capricornis sumatraensis (Sumatran serow).
KEGG pathway csum03250
Class: Genetic Information Processing > Information processing in viruses
